UDP-N-acetyl-alpha-D-glucosamine biosynthesis in Marinobacter maroccanus

Class: Nucleotide-sugar biosynthesis. Proteins placed by automatic annotation (unreviewed entries).

Sub-pathway: UDP-N-acetyl-alpha-D-glucosamine from N-acetyl-alpha-D-glucosamine 1-phosphate
Step 1 of 1: UDP-N-acetylglucosamine diphosphorylase (EC 2.7.7.23); glucosamine-1-phosphate N-acetyltransferase (EC 2.3.1.157). Genes: glmU (KEHDKFFH_06010, A0A2S5ZD36)
  N-acetyl-alpha-D-glucosamine 1-phosphate + UTP + H(+) = UDP-N-acetyl-alpha-D-glucosamine + diphosphate [RHEA:13509]
  alpha-D-glucosamine 1-phosphate + acetyl-CoA = N-acetyl-alpha-D-glucosamine 1-phosphate + CoA + H(+) [RHEA:13725]
